Glutathione metabolism in Pedobacter metabolipauper

Class: Sulfur metabolism. Proteins placed by automatic annotation (unreviewed entries).

Member: glutathione gamma-glutamate hydrolase (EC 3.4.19.13); gamma-glutamyltransferase (EC 2.3.2.2). Genes: ATK78_2322 (A0A4V3D1D0)
  glutathione + H2O = L-cysteinylglycine + L-glutamate [RHEA:28807]
  an N-terminal (5-L-glutamyl)-[peptide] + an alpha-amino acid = 5-L-glutamyl amino acid + an N-terminal L-alpha-aminoacyl-[peptide] [RHEA:23904]
  an S-substituted glutathione + H2O = an S-substituted L-cysteinylglycine + L-glutamate [RHEA:59468]
